# Peroxisome - Polynucleobacter necessarius
KEGG pathway pne04146
Organism: Polynucleobacter necessarius (Prokaryotes > Bacteria > Betaproteobacteria > Polynucleobacter)
Derived from the reference map by orthology, which does not show that the pathway is active here.
Only part of this genome's gene assignments is listed here.
Class: Cellular Processes > Transport and catabolism

Genes
- Pnec_0369: isocitrate dehydrogenase, NADP-dependent [K00031; EC 1.1.1.42]
- Pnec_1228: Malonyl-CoA decarboxylase [K01578; EC 4.1.1.9]
- Pnec_0959: AMP-dependent synthetase and ligase [K01897; EC 6.2.1.3]
